Organism: Manihot esculenta
Source: MapMan bin assignment (MapMan store resource 540)

Genes assigned to this bin (4):
LOC110602841, LOC110604029, LOC110611737, manes.03g062000

MapMan bin: Cell division > cell cycle organisation > cell cycle control > MuvB/DREAM regulatory complexes > component TCX5/6
Identifier: 13.2.1.9.3
Parent bin: Cell division > cell cycle organisation > cell cycle control > MuvB/DREAM regulatory complexes
